Organism: Anaerobacillus alkalidiazotrophicus. Proteins placed by automatic annotation (unreviewed entries).

Sub-pathway: D-fructose 6-phosphate from N-acetylneuraminate
Step 5 of 5: glucosamine-6-phosphate deaminase (EC 3.5.99.6). Genes: nagB (BKP45_07075, A0A1S2MCD0)
  alpha-D-glucosamine 6-phosphate + H2O = beta-D-fructose 6-phosphate + NH4(+) [RHEA:12172]

Pathway: N-acetylneuraminate degradation (amino-sugar metabolism) in Anaerobacillus alkalidiazotrophicus.
